A KEGG organism pathway
Organism: Trametes versicolor (Eukaryotes > Fungi > Basidiomycetes > Agaricomycetes)
Genes are placed on KEGG's reference pathway by orthology. The organism may not use every step.
Only part of this genome's gene assignments is listed here.

Reaction sequence 1:
(1) Triacylglycerol => 1,2-Diacyl-sn-glycerol. Triacylglycerol + H2O <=> 1,2-Diacyl-sn-glycerol + Fatty acid (R02250, EC 3.1.1.3). Catalysed by lipase ATG15: TRAVEDRAFT_146754, TRAVEDRAFT_29676, TRAVEDRAFT_70614.
(2) 1,2-Diacyl-sn-glycerol => 1-Acylglycerol. 1,2-Diacyl-sn-glycerol + H2O <=> 1-Acylglycerol + Fatty acid (R02687, EC 3.1.1.3). Catalysed by lipase ATG15: TRAVEDRAFT_146754, TRAVEDRAFT_29676, TRAVEDRAFT_70614.
(3) 1-Acylglycerol => Glycerol. 1-Acylglycerol + H2O <=> Glycerol + Fatty acid (R01351, EC 3.1.1.23). Catalysed by acylglycerol lipase: TRAVEDRAFT_169905, TRAVEDRAFT_72826.

Reaction sequence 2 (genes listed for only part of it):
(1) sn-Glycerol 3-phosphate => 1-Acyl-sn-glycerol 3-phosphate. Reaction R00851.
(2) 1-Acyl-sn-glycerol 3-phosphate => Phosphatidate. Phosphatidate + CoA <=> 1-Acyl-sn-glycerol 3-phosphate + Acyl-CoA (R02241, EC 2.3.1.51). Catalysed by lysophosphatidate acyltransferase: TRAVEDRAFT_44408; lysophospholipid acyltransferase: TRAVEDRAFT_163272.
(3) Phosphatidate => 1,2-Diacyl-sn-glycerol. Phosphatidate + H2O <=> 1,2-Diacyl-sn-glycerol + Orthophosphate (R02239, EC 3.1.3.4). Catalysed by diacylglycerol diphosphate phosphatase / phosphatidate phosphatase: TRAVEDRAFT_37425, TRAVEDRAFT_61441.
(4) 1,2-Diacyl-sn-glycerol => Triacylglycerol. Reaction R02251.

Further reactions:
* Glycerol => sn-Glycerol 3-phosphate. ATP + Glycerol <=> ADP + sn-Glycerol 3-phosphate (R00847, EC 2.7.1.30). Catalysed by glycerol kinase: TRAVEDRAFT_72036.
* Digalactosyl-diacylglycerol => 1,2-Diacyl-3-beta-D-galactosyl-sn-glycerol. Digalactosyl-diacylglycerol + H2O <=> 1,2-Diacyl-3-beta-D-galactosyl-sn-glycerol + D-Galactose (R04470, EC 3.2.1.22). Catalysed by alpha-galactosidase: TRAVEDRAFT_60477.
* Glycerone => Glycerone phosphate. ATP + Glycerone <=> ADP + Glycerone phosphate (R01011, EC 2.7.1.29). Catalysed by triose/dihydroxyacetone kinase / FAD-AMP lyase (cyclizing): TRAVEDRAFT_168593.
* D-Glyceraldehyde <=> D-Glycerate. D-Glyceraldehyde + NAD+ + H2O <=> D-Glycerate + NADH + H+ (R01752, EC 1.2.1.3). Catalysed by aldehyde dehydrogenase (NAD+): TRAVEDRAFT_136228, TRAVEDRAFT_26150, TRAVEDRAFT_27280, TRAVEDRAFT_41006; aldehyde dehydrogenase family 7 member A1: TRAVEDRAFT_31575.
* D-Glycerate => 3-Phospho-D-glycerate. ATP + D-Glycerate <=> ADP + 3-Phospho-D-glycerate (R01514, EC 2.7.1.31). Catalysed by D-glycerate 3-kinase: TRAVEDRAFT_154346.
* Glycerol <=> D-Glyceraldehyde. Glycerol + NADP+ <=> D-Glyceraldehyde + NADPH + H+ (R01041, EC 1.1.1.2). Catalysed by alcohol dehydrogenase (NADP+): TRAVEDRAFT_146650, TRAVEDRAFT_16319, TRAVEDRAFT_29117, TRAVEDRAFT_42893, TRAVEDRAFT_55968.

This pathway is Glycerolipid metabolism - Trametes versicolor.
KEGG pathway tvs00561
Class: Metabolism > Lipid metabolism

Modules complete in this genome:
* Acylglycerol degradation (M00098)
